Lipoprotein biosynthesis (diacylglyceryl transfer) in Limnoglobus roseus

Class: Protein modification. Proteins placed by automatic annotation (unreviewed entries).

Member: phosphatidylglycerol--prolipoprotein diacylglyceryl transferase (EC 2.5.1.145). Genes: lgt (PX52LOC_05128, A0A5C1ALR6)
  L-cysteinyl-[prolipoprotein] + a 1,2-diacyl-sn-glycero-3-phospho-(1'-sn-glycerol) = an S-1,2-diacyl-sn-glyceryl-L-cysteinyl-[prolipoprotein] + sn-glycerol 1-phosphate + H(+) [RHEA:56712]
